Organism: Devosia equisanguinis. Proteins placed by automatic annotation (unreviewed entries).

Sub-pathway: dimethylallyl diphosphate from (2E)-4-hydroxy-3-methylbutenyl diphosphate
Step 1 of 1: 4-hydroxy-3-methylbut-2-enyl diphosphate reductase (EC 1.17.7.4). Genes: ispH (DEVEQU_01163, A0A3S5D3A4)
  dimethylallyl diphosphate + 2 oxidized [2Fe-2S]-[ferredoxin] + H2O = (2E)-4-hydroxy-3-methylbut-2-enyl diphosphate + 2 reduced [2Fe-2S]-[ferredoxin] + 2 H(+) [RHEA:24825]
  isopentenyl diphosphate + 2 oxidized [2Fe-2S]-[ferredoxin] + H2O = (2E)-4-hydroxy-3-methylbut-2-enyl diphosphate + 2 reduced [2Fe-2S]-[ferredoxin] + 2 H(+) [RHEA:24488]

Pathway: dimethylallyl diphosphate biosynthesis (isoprenoid biosynthesis) in Devosia equisanguinis.
